AGORA2 Streptococcus bovis ATCC 700338, a genome-scale metabolic model of Streptococcus bovis ATCC 700338: subsystems with one or two reactions

Benzoate degradation
1. 4-oxalocrotonate tautomerase, EC 5.3.2.6
   2-Hydroxymuconate <-> 4-Oxalocrotonate  (cytosol)
   Genes: HMPREF9319_RS04300
2. 4-carboxymuconolactone decarboxylase, EC 4.1.1.44
   2-Carboxy-2,5-dihydro-5-oxofuran-2-acetate + H+ -> 5-Oxo-4,5-dihydrofuran-2-acetate + CO2  (cytosol)
   Genes: HMPREF9319_RS03730 or HMPREF9319_RS03735

Fatty acid oxidation
1. Acetyl Coenzyme A Acp Transacylase, EC 2.3.1.38
   acyl carrier protein + Acetyl-CoA <-> Acetyl-ACP + CoA  (cytosol)
   Genes: HMPREF9319_RS01345 and HMPREF9319_RS01370
2. Malonyl Coenzyme A-Acp Transacylase, EC 2.3.1.85
   acyl carrier protein + Malonyl-CoA <-> CoA + Malonyl-[acyl-carrier protein]  (cytosol)
   Genes: HMPREF9319_RS01360

Tryptophan metabolism
1. anthranilate synthase, EC 4.1.3.27
   chorismate + L-glutamine -> anthranilate + L-glutamate + H+ + Pyruvate  (cytosol)
   Genes: 864569.5.1946_1.peg

Ascorbate and aldarate metabolism
1. L-ascorbate 6-phosphate lactonase, EC 3.1.1.-
   L-ascorbate-6-phosphate + H2O -> 3-keto-L-gulonate-6-phosphate + H+  (cytosol)
   Genes: HMPREF9319_RS09235

Beta-alanine metabolism
1. Aspartate 1-Decarboxylase, EC 4.1.1.11, 4.1.1.15
   L-aspartate + H+ -> beta-alanine + CO2  (cytosol)
   Genes: 864569.5.1082.peg

Aminobenzoate degradation
1. Acylamide aminohydrolase, EC 3.5.1.4
   Benzamide + H2O -> benzoate + Ammonium  (cytosol)
   Genes: HMPREF9319_RS02625

Heme synthesis
1. Coproporphyrinogen Oxidase (O2 Required), EC 1.3.3.3
   Coproporphyrinogen III + 2 H+ + O2 -> 2 CO2 + 2 H2O + Protoporphyrinogen IX  (cytosol)
   Genes: HMPREF9319_RS06400

Nucleotide sugar metabolism
1. Glucose-1-Phosphate Thymidylyltransferase, EC 2.7.7.24
   dTTP + D-Glucose 1-phosphate + H+ -> dTDP-glucose(2-) + Diphosphate  (cytosol)
   Genes: HMPREF9319_RS03335
2. DTDPglucose 4, 6-Dehydratase, EC 4.2.1.46
   dTDP-glucose(2-) -> dTDP-4-dehydro-6-deoxy-alpha-D-glucose(2-) + H2O  (cytosol)
   Genes: HMPREF9319_RS03345

Lipopolysaccharide biosynthesis
1. Glucosyltransferase IV, reversible, EC 2.4.1.-
   phosphate + Sucrose <-> D-Fructose + D-Glucose 1-phosphate  (cytosol)
   Genes: HMPREF9319_RS00870
2. dTDP-4-dehydrorhamnose reductase, reversible, EC 1.1.1.133
   dTDP-4-dehydro-6-deoxy-L-mannose(2-) + H+ + NADPH <-> dTDP-L-rhamnose + NADP+  (cytosol)
   Genes: HMPREF9319_RS06165

tRNA Charging
1. Glutamyl-tRNA synthetase, EC 6.1.1.17
   ATP + L-glutamate + tRNA (Glu) -> AMP + L-Glutamyl-tRNA(Glu) + Diphosphate  (cytosol)
   Genes: HMPREF9319_RS09085

Miscellaneous
1. Carboxylic Acid Dissociation, EC 4.2.1.1
   CO2 + H2O <-> H+ + Bicarbonate  (cytosol)
   Genes: HMPREF9319_RS09095

Glyoxylate and dicarboxylate metabolism
1. Phosphoglycolate Phosphatase, EC 3.1.3.18
   2-phosphonatoglycolate(3-) + H2O -> glycolate + phosphate  (cytosol)
   Genes: HMPREF9319_RS09725

Oxidative phosphorylation
1. Inorganic Diphosphatase, EC 3.6.1.1
   H2O + Diphosphate -> H+ + 2 phosphate  (cytosol)
   Genes: HMPREF9319_RS07550 or HMPREF9319_RS04000

Lipoate metabolism
1. RE1944, EC 2.3.1.65
   ATP + Lipoate <-> lipoyl-AMP(1-) + Diphosphate  (cytosol)
   Genes: HMPREF9319_RS03570

ROS detoxification
1. Superoxide Dismutase, EC 1.15.1.1
   2 H+ + 2 superoxide -> Hydrogen peroxide + O2  (cytosol)
   Genes: HMPREF9319_RS02555
2. hydrogen peroxide reductase (thioredoxin), EC 1.11.1.7
   Hydrogen peroxide + Reduced thioredoxin -> 2 H2O + Oxidized thioredoxin  (cytosol)
   Genes: HMPREF9319_RS08415

Sulfur metabolism
1. Thioredoxin reductase (EC 1.8.1.9)
   H+ + NADPH + Oxidized thioredoxin <-> NADP+ + Reduced thioredoxin  (cytosol)
   Genes: HMPREF9319_RS01745 or HMPREF9319_RS05865